Organism: Zea mays Ki3
Source: MaizeGDB_E2P2_Ki3 E2P2 pathway table (computationally predicted pathway/genome database)

Reactions in order:
1. UDP-α-D-glucose + trans-cinnamate => UDP + trans-cinnamoyl-β-D-glucoside (EC 2.4.1.177)
   enzyme: cinnamate beta-D-glucosyltransferase, encoded by Zm00029ab058710, Zm00029ab164580, Zm00029ab213820, Zm00029ab294000, Zm00029ab368040, Zm00029ab417360

Genes (6): Zm00029ab058710, Zm00029ab164580, Zm00029ab213820, Zm00029ab294000, Zm00029ab368040, Zm00029ab417360

The pathway described above is: cinnamate esters biosynthesis

Identifier: PWY-5968
Pathway class: Cinnamate Biosynthesis
Evidence in the reference record: computational

Summary (from the reference record of this pathway):
Fragaria x ananassa fruits accumulate cinnamoyl glucose esters during fruit ripening. These esters may be the precursors of the extensive secondary metabolites that contribute to aroma and flavor of the fully ripe fruits. These glucosides either serves as storage compounds, activated intermediates or as bioactive defense compounds [PMID 17323078]. In Vanilla planifolia cultures, the induction of UDP-glc;trans cinnamic acid glucosyl-transferase happens after 24 hours after being elicited with kinetin [PMID 16668858]. trans-cinnamoyl-β-D-glucoside is an intermediate in the chlorogenic acid biosynthesis of Ipomoea batatas [PMID 6231280].
